# KN538869.1_FG027 targets

Organism: Oryza longistaminata
Source: PlantRegMap
Method: promoter motif matches that lie in conserved elements or pass the FunTFBS conservation filter

Targets with a functional binding site (FunTFBS) (41):
KN540466.1_FG003, KN538833.1_FG045, KN538939.1_FG018, KN539024.1_FG009, KN541718.1_FG002, KN540538.1_FG002, KN539168.1_FG002, KN538840.1_FG009, KN538755.1_FG007, KN539291.1_FG008, KN539487.1_FG009, KN539112.1_FG002, KN543173.1_FG002, KN539226.1_FG003, KN539868.1_FG005, KN541716.1_FG002, KN539819.1_FG002, KN539463.1_FG016, KN538845.1_FG042, KN540375.1_FG005, KN539674.1_FG001, KN538786.1_FG004, KN538712.1_FG006, KN540480.1_FG002, KN539168.1_FG005,
KN538756.1_FG016, KN539589.1_FG003, KN542618.1_FG003, KN538895.1_FG003, KN539217.1_FG001, KN540825.1_FG002, KN543139.1_FG001, KN540250.1_FG002, KN538927.1_FG001, KN538854.1_FG002, KN540402.1_FG002, KN541047.1_FG001, KN540628.1_FG004, KN538969.1_FG004, KN538868.1_FG018, KN539071.1_FG005

Targets with a motif in a conserved element (276):
KN538682.1_FG094, KN538686.1_FG016, KN538686.1_FG137, KN538689.1_FG016, KN538689.1_FG109, KN538690.1_FG047, KN538690.1_FG049, KN538692.1_FG012, KN538692.1_FG069, KN538693.1_FG060, KN538698.1_FG030, KN538698.1_FG044, KN538701.1_FG017, KN538701.1_FG096, KN538705.1_FG029, KN538706.1_FG009, KN538706.1_FG057, KN538709.1_FG054, KN538710.1_FG060, KN538713.1_FG083, KN538713.1_FG104, KN538714.1_FG011, KN538718.1_FG097, KN538718.1_FG108, KN538719.1_FG042,
KN538720.1_FG008, KN538720.1_FG054, KN538720.1_FG056, KN538723.1_FG098, KN538724.1_FG037, KN538725.1_FG102, KN538727.1_FG005, KN538729.1_FG013, KN538732.1_FG002, KN538732.1_FG012, KN538735.1_FG020, KN538736.1_FG016, KN538736.1_FG018, KN538738.1_FG023, KN538739.1_FG010, KN538741.1_FG040, KN538745.1_FG002, KN538745.1_FG018, KN538745.1_FG020, KN538750.1_FG050, KN538756.1_FG060, KN538757.1_FG019, KN538760.1_FG045, KN538763.1_FG006, KN538765.1_FG005,
KN538765.1_FG016, KN538766.1_FG055, KN538771.1_FG002, KN538789.1_FG026, KN538790.1_FG002, KN538790.1_FG006, KN538794.1_FG045, KN538800.1_FG033, KN538802.1_FG030, KN538806.1_FG010, KN538808.1_FG004, KN538808.1_FG036, KN538809.1_FG010, KN538810.1_FG011, KN538812.1_FG020, KN538812.1_FG041, KN538814.1_FG008, KN538815.1_FG006, KN538816.1_FG030, KN538826.1_FG020, KN538826.1_FG062, KN538833.1_FG002, KN538833.1_FG007, KN538835.1_FG028, KN538838.1_FG046,
KN538841.1_FG014, KN538847.1_FG017, KN538848.1_FG033, KN538850.1_FG001, KN538852.1_FG039, KN538855.1_FG003, KN538861.1_FG008, KN538865.1_FG006, KN538866.1_FG035, KN538875.1_FG005, KN538890.1_FG039, KN538891.1_FG034, KN538900.1_FG005, KN538902.1_FG005, KN538905.1_FG017, KN538905.1_FG021, KN538919.1_FG008, KN538920.1_FG007, KN538924.1_FG017, KN538939.1_FG002, KN538942.1_FG006, KN538944.1_FG027, KN538948.1_FG004, KN538949.1_FG002, KN538950.1_FG001,
KN538954.1_FG013, KN538971.1_FG003, KN538972.1_FG003, KN538975.1_FG009, KN538977.1_FG003, KN538983.1_FG009, KN538983.1_FG021, KN538984.1_FG008, KN538986.1_FG002, KN538986.1_FG007, KN538993.1_FG009, KN539003.1_FG013, KN539004.1_FG008, KN539004.1_FG009, KN539011.1_FG008, KN539020.1_FG008, KN539021.1_FG006, KN539023.1_FG001, KN539034.1_FG003, KN539043.1_FG002, KN539043.1_FG012, KN539047.1_FG010, KN539048.1_FG002, KN539052.1_FG008, KN539064.1_FG009,
KN539091.1_FG014, KN539095.1_FG005, KN539095.1_FG013, KN539113.1_FG009, KN539119.1_FG011, KN539121.1_FG012, KN539123.1_FG022, KN539133.1_FG014, KN539141.1_FG002, KN539150.1_FG003, KN539160.1_FG005, KN539175.1_FG010, KN539179.1_FG003, KN539201.1_FG009, KN539211.1_FG011, KN539212.1_FG004, KN539213.1_FG004, KN539214.1_FG001, KN539217.1_FG006, KN539217.1_FG014, KN539218.1_FG001, KN539227.1_FG014, KN539241.1_FG009, KN539241.1_FG019, KN539245.1_FG011,
KN539251.1_FG006, KN539253.1_FG011, KN539266.1_FG004, KN539275.1_FG005, KN539280.1_FG012, KN539293.1_FG008, KN539346.1_FG002, KN539379.1_FG006, KN539397.1_FG008, KN539399.1_FG008, KN539402.1_FG005, KN539406.1_FG001, KN539409.1_FG001, KN539416.1_FG002, KN539435.1_FG011, KN539445.1_FG004, KN539451.1_FG002, KN539460.1_FG004, KN539470.1_FG014, KN539477.1_FG005, KN539478.1_FG010, KN539481.1_FG005, KN539483.1_FG012, KN539485.1_FG003, KN539498.1_FG007,
KN539502.1_FG006, KN539508.1_FG006, KN539509.1_FG006, KN539514.1_FG004, KN539534.1_FG007, KN539538.1_FG006, KN539556.1_FG008, KN539558.1_FG004, KN539559.1_FG006, KN539564.1_FG007, KN539579.1_FG002, KN539607.1_FG004, KN539613.1_FG006, KN539626.1_FG011, KN539641.1_FG008, KN539663.1_FG003, KN539664.1_FG009, KN539677.1_FG006, KN539684.1_FG007, KN539689.1_FG001, KN539693.1_FG001, KN539702.1_FG001, KN539705.1_FG010, KN539706.1_FG008, KN539717.1_FG007,
KN539741.1_FG001, KN539761.1_FG003, KN539784.1_FG004, KN539792.1_FG005, KN539810.1_FG001, KN539818.1_FG001, KN539821.1_FG008, KN539828.1_FG007, KN539843.1_FG002, KN539856.1_FG004, KN539895.1_FG010, KN539906.1_FG008, KN539916.1_FG002, KN539923.1_FG004, KN539930.1_FG002, KN539931.1_FG004, KN539950.1_FG007, KN539994.1_FG001, KN540011.1_FG003, KN540016.1_FG008, KN540038.1_FG002, KN540065.1_FG001, KN540074.1_FG006, KN540087.1_FG002, KN540106.1_FG004,
KN540124.1_FG003, KN540125.1_FG003, KN540166.1_FG003, KN540169.1_FG005, KN540179.1_FG002, KN540192.1_FG003, KN540227.1_FG004, KN540265.1_FG004, KN540268.1_FG004, KN540296.1_FG001, KN540299.1_FG003, KN540365.1_FG006, KN540387.1_FG001, KN540393.1_FG001, KN540437.1_FG001, KN540466.1_FG006, KN540497.1_FG004, KN540511.1_FG001, KN540599.1_FG004, KN540608.1_FG003, KN540618.1_FG003, KN540700.1_FG002, KN540714.1_FG006, KN540750.1_FG001, KN540759.1_FG004,
KN540808.1_FG007, KN540822.1_FG002, KN540823.1_FG006, KN540857.1_FG001, KN540910.1_FG001, KN540956.1_FG004, KN541159.1_FG001, KN541231.1_FG003, KN541256.1_FG002, KN541362.1_FG003, KN541362.1_FG006, KN541442.1_FG002, KN541489.1_FG004, KN541503.1_FG002, KN541683.1_FG002, KN541883.1_FG001, KN541903.1_FG004, KN542515.1_FG001, KN542601.1_FG002, KN542718.1_FG001, KN542729.1_FG003, KN542773.1_FG001, KN542786.1_FG001, KN542944.1_FG001, KN543029.1_FG002,
KN543101.1_FG001
